Organism: Prunus persica
Source: PlantRegMap
Method: promoter scan with the factor's binding motif, no further support

Genes with the motif in their promoter (194):
Prupe.6G309400, Prupe.7G197400, Prupe.4G193800, Prupe.5G054400, Prupe.1G481800, Prupe.6G001600, Prupe.6G046300, Prupe.5G072400, Prupe.3G210100, Prupe.4G256900, Prupe.1G211700, Prupe.1G212100, Prupe.5G056000, Prupe.5G042000, Prupe.7G072500, Prupe.1G381700, Prupe.7G099500, Prupe.4G105200, Prupe.2G326600, Prupe.6G045700, Prupe.8G059200, Prupe.6G259900, Prupe.7G128200, Prupe.6G314000, Prupe.5G043600,
Prupe.5G005500, Prupe.6G033700, Prupe.6G072500, Prupe.7G129800, Prupe.6G199300, Prupe.7G113700, Prupe.1G150300, Prupe.2G123300, Prupe.3G131700, Prupe.6G332600, Prupe.5G066600, Prupe.6G183700, Prupe.6G191800, Prupe.1G367900, Prupe.6G202800, Prupe.3G107900, Prupe.1G544700, Prupe.1G459300, Prupe.5G056400, Prupe.5G237900, Prupe.5G195400, Prupe.7G184600, Prupe.1G151000, Prupe.7G114800, Prupe.8G112200,
Prupe.1G256100, Prupe.6G296200, Prupe.4G069000, Prupe.7G176400, Prupe.7G045600, Prupe.8G265900, Prupe.7G024700, Prupe.2G154500, Prupe.8G150300, Prupe.3G039700, Prupe.4G146200, Prupe.6G128500, Prupe.7G107800, Prupe.2G003300, Prupe.5G099800, Prupe.3G188600, Prupe.1G451800, Prupe.3G068700, Prupe.6G090100, Prupe.2G148300, Prupe.1G159800, Prupe.1G542900, Prupe.3G074000, Prupe.2G248000, Prupe.6G194100,
Prupe.1G162500, Prupe.4G184200, Prupe.2G311800, Prupe.7G196600, Prupe.1G387700, Prupe.2G238300, Prupe.2G099400, Prupe.6G202900, Prupe.6G163600, Prupe.1G081400, Prupe.8G059900, Prupe.1G076700, Prupe.1G150500, Prupe.7G196500, Prupe.8G259400, Prupe.8G042600, Prupe.3G178500, Prupe.1G225600, Prupe.8G155300, Prupe.8G263300, Prupe.8G193500, Prupe.8G204600, Prupe.8G126800, Prupe.8G111800, Prupe.5G134800,
Prupe.5G081600, Prupe.1G458600, Prupe.2G066400, Prupe.5G019500, Prupe.2G054300, Prupe.1G280600, Prupe.6G362500, Prupe.4G125200, Prupe.3G147100, Prupe.7G252800, Prupe.7G091600, Prupe.3G295900, Prupe.2G211300, Prupe.8G070200, Prupe.2G135600, Prupe.1G457800, Prupe.5G084500, Prupe.1G346900, Prupe.8G203500, Prupe.3G052000, Prupe.7G201600, Prupe.4G239200, Prupe.1G458900, Prupe.6G184200, Prupe.4G269600,
Prupe.2G241500, Prupe.3G022000, Prupe.1G507100, Prupe.4G024500, Prupe.7G249100, Prupe.6G196900, Prupe.2G325200, Prupe.7G084800, Prupe.1G293900, Prupe.5G213600, Prupe.1G325100, Prupe.1G378300, Prupe.1G393700, Prupe.6G122100, Prupe.2G022100, Prupe.1G480200, Prupe.8G111400, Prupe.6G114100, Prupe.1G381600, Prupe.8G099800, Prupe.8G242500, Prupe.2G199700, Prupe.6G243600, Prupe.4G047200, Prupe.1G120900,
Prupe.8G269200, Prupe.2G311900, Prupe.1G286500, Prupe.4G197300, Prupe.6G104300, Prupe.8G266000, Prupe.1G099000, Prupe.4G002400, Prupe.2G025000, Prupe.6G180500, Prupe.1G320700, Prupe.6G321900, Prupe.6G171800, Prupe.1G464700, Prupe.1G087100, Prupe.1G092000, Prupe.3G186500, Prupe.7G050500, Prupe.6G108000, Prupe.4G211200, Prupe.1G035900, Prupe.5G058400, Prupe.4G070300, Prupe.4G125300, Prupe.3G185600,
Prupe.4G046400, Prupe.2G019600, Prupe.4G008700, Prupe.4G027700, Prupe.2G323400, Prupe.1G112300, Prupe.1G440500, Prupe.3G037000, Prupe.1G052000, Prupe.6G115800, Prupe.7G142400, Prupe.8G110900, Prupe.1G367500, Prupe.1G168700, Prupe.1G506600, Prupe.2G105700, Prupe.2G201400, Prupe.5G012000, Prupe.3G298700

Regulon: Prupe.4G000700 targets
